ABC transporters - Prunus persica (peach)
KEGG pathway pper02010
Organism: Prunus persica (peach) (Eukaryotes > Plants > Eudicots > Rose family)
Genes are placed on KEGG's reference pathway by orthology. The organism may not use every step.
Class: Environmental Information Processing > Membrane transport

## Genes
18771352: ABC transporter A family member 1 [K05643]
18787574: ABC transporter B family member 28 [K05657]
18778400: putative multidrug resistance protein [K05658; EC 7.6.2.2]
18779384: ABC transporter B family member 11 isoform X1 [K05658; EC 7.6.2.2]
18782071: ABC transporter B family member 19 [K05658; EC 7.6.2.2]
18784408: ABC transporter B family member 15 [K05658; EC 7.6.2.2]
18781399: ABC transporter B family member 11 isoform X1 [K05658; EC 7.6.2.2]
18778564: ABC transporter B family member 9 isoform X1 [K05658; EC 7.6.2.2]
18770709: ABC transporter B family member 1 [K05658; EC 7.6.2.2]
18777187: ABC transporter B family member 2 [K05658; EC 7.6.2.2]
18792715: putative multidrug resistance protein [K05658; EC 7.6.2.2]
18789930: ABC transporter B family member 13 [K05658; EC 7.6.2.2]
18791422: ABC transporter B family member 11 [K05658; EC 7.6.2.2]
18789915: ABC transporter B family member 11 [K05658; EC 7.6.2.2]
18785728: ABC transporter B family member 11 isoform X1 [K05658; EC 7.6.2.2]
18785885: ABC transporter B family member 19 [K05658; EC 7.6.2.2]
18782837: ABC transporter B family member 15 [K05658; EC 7.6.2.2]
18788037: ABC transporter B family member 11 [K05658; EC 7.6.2.2]
18791845: ABC transporter B family member 11 [K05658; EC 7.6.2.2]
18789524: ABC transporter B family member 4 [K05658; EC 7.6.2.2]
18783785: ABC transporter B family member 19 [K05658; EC 7.6.2.2]
18770656: putative ABC transporter B family member 8 [K05658; EC 7.6.2.2]
18784883: ABC transporter B family member 20 [K05658; EC 7.6.2.2]
18790630: ABC transporter B family member 11 [K05658; EC 7.6.2.2]
18793422: ABC transporter B family member 11 [K05658; EC 7.6.2.2]
18775631: ABC transporter B family member 25, mitochondrial [K05662]
18781293: ABC transporter C family member 12 isoform X1 [K05665; EC 7.6.2.3]
18784743: ABC transporter C family member 10 [K05666]
18785106: LOW QUALITY PROTEIN: ABC transporter C family member 10 [K05666]
18775776: ABC transporter C family member 10 [K05666]
18784185: ABC transporter C family member 13 isoform X1 [K05674]
18787928: ABC transporter D family member 1 [K25819; EC 7.6.2.4]
18771631: ABC transporter G family member 22 isoform X2 [K05681]
18789428: ABC transporter G family member 14 [K05681]
18781232: ABC transporter G family member 9 [K05681]
18790274: ABC transporter G family member 21 [K05681]
18766661: ABC transporter G family member 22 isoform X1 [K05681]
18787970: ABC transporter G family member 25 [K05681]
18766539: ABC transporter G family member 9 [K05681]
18768468: ABC transporter G family member 11 [K05681]
18772598: ABC transporter G family member 20 [K05681]
18773218: ABC transporter G family member 17 [K05681]
18776527: LOW QUALITY PROTEIN: ABC transporter G family member 17 [K05681]
18778209: ABC transporter G family member 10 isoform X1 [K05681]
18779416: ABC transporter G family member 10 [K05681]
18780039: ABC transporter G family member 23 [K05681]
18780866: ABC transporter G family member 5 [K05681]
18784566: ABC transporter G family member 4 [K05681]
18785049: ABC transporter G family member 6 [K05681]
18781539: ABC transporter G family member 15 [K05681]
18775560: ABC transporter G family member 11 [K05681]
18779027: ABC transporter G family member 12 [K05681]
18772800: ABC transporter G family member 11 [K05681]
18792493: ABC transporter G family member 7 isoform X1 [K05681]
18774113: ABC transporter G family member 26 [K05681]
18767222: ABC transporter G family member 11 [K05681]
18783105: pleiotropic drug resistance protein 3 [K08711]
18787953: pleiotropic drug resistance protein 2 [K08711]
18789742: pleiotropic drug resistance protein 1 [K08711]
18772325: pleiotropic drug resistance protein 2 [K08711]
18772451: pleiotropic drug resistance protein 2 [K08711]
18766572: pleiotropic drug resistance protein 1 isoform X2 [K08711]
18784195: pleiotropic drug resistance protein 1 [K08711]
18766319: pleiotropic drug resistance protein 1 [K08711]
18784461: LOW QUALITY PROTEIN: ABC transporter G family member 29 [K08711]
18774531: ABC transporter G family member 31 [K08711]
18771402: ABC transporter G family member 32 [K08711]
18769768: pleiotropic drug resistance protein 2 [K08711]
18783732: pleiotropic drug resistance protein 1 [K08711]
18791853: ABC transporter G family member 39 [K08711]
18768213: pleiotropic drug resistance protein 1 [K08711]
18775491: pleiotropic drug resistance protein 2 [K08711]
18772511: pleiotropic drug resistance protein 2 [K08711]
18768656: pleiotropic drug resistance protein 1 [K08711]
18784098: ABC transporter G family member 29 [K08711]
18783372: pleiotropic drug resistance protein 1 isoform X1 [K08711]
18790741: pleiotropic drug resistance protein 3 isoform X1 [K08711]
18774278: pleiotropic drug resistance protein 3 isoform X1 [K08711]
18771865: pleiotropic drug resistance protein 1 [K08711]
18792761: pleiotropic drug resistance protein 3 isoform X1 [K08711]
